# Homologous recombination - Cellulomonas sp. H30R-01
KEGG pathway celh03440
Organism: Cellulomonas sp. H30R-01 (Prokaryotes > Bacteria > Actinomycetota > Cellulomonas)
Projected from a reference pathway through KEGG orthologs, so not all of it need apply to this organism.
Class: Genetic Information Processing > Replication and repair

[Genes]
GXP71_03755: single-stranded DNA-binding protein [K03111]
GXP71_16650: single-stranded DNA-binding protein [K03111]
recF (GXP71_16500): DNA replication/repair protein RecF [K03629]
recO (GXP71_08575): DNA repair protein RecO [K03584]
recR (GXP71_14355): recombination protein RecR [K06187]
recA (GXP71_04625): recombinase RecA [K03553]
polA (GXP71_06095): DNA polymerase I [K02335; EC 2.7.7.7]
ruvA (GXP71_07075): Holliday junction branch migration protein RuvA [K03550]
ruvB (GXP71_07070): Holliday junction branch migration DNA helicase RuvB [K03551; EC 5.6.2.4]
ruvC (GXP71_07080): crossover junction endodeoxyribonuclease RuvC [K01159; EC 3.1.21.10]
GXP71_09400: ATP-dependent DNA helicase RecG [K03655; EC 5.6.2.4]
GXP71_19465: helix-turn-helix domain-containing protein [K03655; EC 5.6.2.4]
GXP71_03245: UvrD-helicase domain-containing protein [K03582; EC 3.1.11.5]
recC (GXP71_03250): exodeoxyribonuclease V subunit gamma [K03583; EC 3.1.11.5]
recD (GXP71_03240): exodeoxyribonuclease V subunit alpha [K03581; EC 3.1.11.5]
dnaE (GXP71_04925): DNA polymerase III subunit alpha [K02337; EC 2.7.7.7]
GXP71_16510: DNA polymerase III subunit beta [K02338; EC 2.7.7.7]
GXP71_14365: DNA polymerase III subunit gamma and tau [K02343; EC 2.7.7.7]
holA (GXP71_08765): DNA polymerase III subunit delta [K02340; EC 2.7.7.7]
GXP71_18845: DNA polymerase III subunit delta' [K02341; EC 2.7.7.7]
GXP71_07750: DEDD exonuclease domain-containing protein [K02342; EC 2.7.7.7]
GXP71_11000: DNA polymerase III subunit epsilon [K02342; EC 2.7.7.7]
GXP71_06745: primosomal protein N' [K04066; EC 5.6.2.4]
